Metabolic network seed_Seed272562_1 of Clostridium acetobutylicum (strain ATCC 824 / DSM 792 / JCM 1419 / IAM 19013 / LMG 5710 / NBRC 13948 / NRRL B-527 / VKM B-1787 / 2291 / W): one group of reactions.

- cobalt-precorrin 5A acylhydrolase (rxn07586): 9 H(+) + Co-precorrin-5B + acetaldehyde <=> Cobalt-precorrin 5 + H2O [cytoplasm]. Genes: peg.1527

Group: Hydrolases: acting on carbon-carbon bonds (EC 3.7)
